Modulators of TCR signaling and T cell activation
Canis familiaris pathway, WikiPathways WP5072
This pathway was inferred from Homo sapiens pathway WP5072.gpml (WP5072_r137799) with a 95.0% conversion rate.
Classified as: T cell receptor signaling pathway; T cell; signaling pathway

Modulators of TCR signaling and T cell activation from a genome-wide screen, with positive regulators on the left and negative regulators on the right (known and unknown). 
Adapted from Figure 2F from Shifrut et al., and originally adapted from NetPath.

How the pathway is wired:
- (TRB, CD247, CD247 {P}, CD3E, CD3D, CD3G, TRA) leads to ZAP70 {P} (inhibited by PTPN6; TCR stimulation leads to tyrosine phosphorylation of CD3E and its binding to the SH2 domains of ZAP-70 in Jurkat T cells.)
- ZAP70 {P} leads to ZAP70 {P}
- ZAP70 {P} leads to LAT {P}
- ZAP70 {P} leads to GRB2 {P}
- ZAP70 {P} leads to LCP2 {P}
- LAT {P} leads to (PIK3R2, PIK3R1)
- LAT {P} -- GRB2 {P} (Upon TCR activation, LAT associates with GRB2 in human Jurkat T cells.)
- LAT {P} leads to PLCG1 {P}
- LAT {P} leads to GRAP2 (Upon TCR activation, LAT associates with GRAP2 in Jurkat T cells.)
- LAT {P} leads to MAP4K1 (LOC119876011)
- PLCG1 {P} leads to DAG (dashed line)
- DAG leads to PRKCQ {P} (dashed line)
- PRKCQ {P} leads to (CARD11, MALT1, BCL10 {P, Ub}) (dashed line)
- (CARD11, MALT1, BCL10 {P, Ub}) leads to TRAF6 (TCR stimulation induces the oligomerization of MALT1 Oligomerized MALT1 associates with TRAF6 in human Jurkat T cells.; The interaction enhances oligomerization and subsequent ubiquitination of TRAF6 and NEMO, thereby resulting in the activation of TAK1 and IKK.)
- TRAF6 -- IKBKG
- GRAP2 leads to MAP4K1 (LOC119876011)
- MAP4K1 (LOC119876011) leads to CARD11
- MAP4K1 (LOC119876011) -- IKBKB {P} (HPK1 interacts with IKKط®آ² in T cells and mediates phosphorylation of IKKط®آ² and activation of NF-ط®ط›B upon TCR stimulation)
- IKBKB {P} leads to NFKBIA {P} [nucleus] (Stimulation of TCR induces the phosphorylation of NFKBIA by IKBKB)
- NFKBIA {P} [nucleus] leads to NFKB1 [nucleus] (dashed line)
- LCP2 {P} leads to VAV1 {P}
- LCP2 {P} leads to PLCG1 {P}
- CD8A leads to LCK {P}
- LCK {P} leads to ZAP70 {P} (TCR stimulation leads to phosphorylation of ZAP70 by LCK on Tyr474 which efficiently interacts with Shc in activated Jurkat cells.)
- LCK {P} leads to SH2B3
- LCK {P} leads to ITK {P}
- ITK {P} leads to LCP2 {P} (Upon TCR activation LCP2 and ITK associate in human Jurkat T cells)
- ITK {P} leads to PLCG1 {P}
- CD28 leads to PIK3R1 (Upon TCR activation CD28 associates with PIK3R1 and with PIK3R2 in human Jurkat T cells.)
- CD3E leads to ZAP70 {P}
- RHOH leads to LCK {P}
- (SOCS1, CUL5, RNF7, TCEB2 (ELOB)) inhibits Cytokine receptor
- UBASH3A inhibits ZAP70 {P}
- UBASH3A inhibits IKBKG
- PIK3R2 leads to PDPK1 (dashed line)
- PDPK1 leads to AKT1 (dashed line)
- AKT1 leads to MAP3K8 (dashed line)
- MAP3K8 leads to MAP3K14 (TCR activation induces the association of Cot/TPL2 with NIK in human Jurkat T cells.)
- MAP3K14 leads to CHUK {P} (dashed line)
- CHUK {P} leads to NFKBIA {P} [nucleus]
- CBLB inhibits VAV1 {P}
- DGKZ inhibits DAG
- DGKA inhibits DAG
- SH2D1A leads to PRKCQ {P}
- TNFAIP3 inhibits MALT1

Also drawn, without a connecting line: TMEM222; GNA13; NDUFB10 [mitochondria]; FIBP; RASA2; SMARCB1 [nucleus]; PCBP2 (LOC100856028) [nucleus]; CDKN1B [nucleus]; ARIH2 [nucleus]; ZFP36L1 [nucleus]; MEF2D [nucleus]; RELA {P} [nucleus]; RPRD1B [nucleus]; AGO1 [nucleus]; REL {P} [nucleus]

Members (61): LOC119876011, CD5, LCP2, CBLB, NFKB1, REL, RELA, CHUK, IKBKB, NFKBIA, LCK, CD247, CARD11, ITK, PRKCQ, SH2B3, CD3E, GRAP2, GRB2, CD3D, PLCG1, CD3G, MALT1, BCL10, VAV1, PIK3R2, LAT, PIK3R1, CD8A, ZAP70, CD28, AKT1, PDPK1, MAP3K14, MAP3K8, IKBKG, TRAF6, TMEM222, GNA13, PTPN6, SOCS1, CUL5, RNF7, UBASH3A, FIBP, RASA2, DGKZ, DGKA, ELOB, TNFAIP3, SMARCB1, CDKN1B, ZFP36L1, RPRD1B, LOC100856028, ARIH2, MEF2D, AGO1, RHOH, SH2D1A, NDUFB10

Compounds: DAG (ChEBI 18035)

Diagram labels: TCR signaling pathway; Negative regulators of T cell stimulation; T cell; Nucleus
References:
- Shifrut E et al. (2018) Genome-wide CRISPR Screens in Primary Human T Cells Reveal Key Regulators of Immune Function. Cell. PMID 30449619
- Kandasamy K et al. (2010) NetPath: a public resource of curated signal transduction pathways. Genome Biol. PMID 20067622